MapMan bin: Chromatin organisation > post-translational histone modification > histone acetylation > NuA4 histone acetyltransferase complex > module shared with NuA4/SWR1 complexes > recruitment factor component SWC4
Species: Setaria viridis
Database: MapMan bin assignment (PLAZA 5.0)
Identifier: 12.3.1.1.5.3
Parent bin: Chromatin organisation > post-translational histone modification > histone acetylation > NuA4 histone acetyltransferase complex > module shared with NuA4/SWR1 complexes

Genes assigned to this bin (2):
- LOC117837791 (SWR1-complex protein 4)
- LOC117848422 (SWR1-complex protein 4)
